CDP-diacylglycerol biosynthesis in Mannheimia pernigra

Class: Phospholipid metabolism. Proteins placed by automatic annotation (unreviewed entries).

Sub-pathway: CDP-diacylglycerol from sn-glycerol 3-phosphate
Step 1 of 3: glycerol-3-phosphate 1-O-acyltransferase (EC 2.3.1.15). Genes: plsB (HV559_09145, A0A7D5HUN9)
  sn-glycerol 3-phosphate + an acyl-CoA = a 1-acyl-sn-glycero-3-phosphate + CoA [RHEA:15325]
Step 2 of 3: 1-acylglycerol-3-phosphate O-acyltransferase (EC 2.3.1.51). Genes: HV559_02975 (A0A7D5IDF6)
  a 1-acyl-sn-glycero-3-phosphate + an acyl-CoA = a 1,2-diacyl-sn-glycero-3-phosphate + CoA [RHEA:19709]
Step 3 of 3: phosphatidate cytidylyltransferase (EC 2.7.7.41). Genes: HV559_06455 (A0A7D5DXH0)
  a 1,2-diacyl-sn-glycero-3-phosphate + CTP + H(+) = a CDP-1,2-diacyl-sn-glycerol + diphosphate [RHEA:16229]
